pyrimidine salvage pathway

Organism: Zea mays Ms71
Source: MaizeGDB_E2P2_Ms71 E2P2 pathway table (computationally predicted pathway/genome database)

Reaction steps:
1. uridine + H2O => D-ribofuranose + uracil (EC 3.2.2.3; URIDINE-NUCLEOSIDASE-RXN)
   enzyme: uridine nucleosidase, encoded by Zm00035ab033060, Zm00035ab040570, Zm00035ab181270
   follows step 3
2. 5-phospho-α-D-ribose 1-diphosphate + uracil => diphosphate + UMP (EC 2.4.2.9; URACIL-PRIBOSYLTRANS-RXN)
   enzyme: uracil phosphoribosyltransferase, encoded by Zm00035ab037760, Zm00035ab105030, Zm00035ab108080, Zm00035ab216800, Zm00035ab236560, Zm00035ab300800, Zm00035ab427860
3. UMP + H2O => uridine + phosphate (EC 3.1.3.5; RXNQT-4150)
   enzyme: 5'-nucleotidase, encoded by Zm00035ab060570, Zm00035ab160240, Zm00035ab225520, Zm00035ab314200, Zm00035ab326100, Zm00035ab347150, Zm00035ab374920
   follows step 4
4. uridine + GTP => H+ + UMP + GDP (EC 2.7.1.48; URKI-RXN)
   enzyme: uridine/cytidine kinase, encoded by Zm00035ab037760, Zm00035ab105030, Zm00035ab108080, Zm00035ab140020, Zm00035ab216800, Zm00035ab236560, Zm00035ab261590, Zm00035ab437110, Zm00035ab437120

Genes (21): Zm00035ab033060, Zm00035ab040570, Zm00035ab181270, Zm00035ab037760, Zm00035ab105030, Zm00035ab108080, Zm00035ab216800, Zm00035ab236560, Zm00035ab300800, Zm00035ab427860, Zm00035ab060570, Zm00035ab160240, Zm00035ab225520, Zm00035ab314200, Zm00035ab326100, Zm00035ab347150, Zm00035ab374920, Zm00035ab140020, Zm00035ab261590, Zm00035ab437110, Zm00035ab437120

Identifier: PWYQT-4445
Pathway class: Pyrimidine Nucleotide Biosynthesis
Linked pathways: 5-phospho-α-D-ribose 1-diphosphate -> PRPP biosynthesis; UMP -> UMP biosynthesis I

Summary (from the reference record of this pathway):
General background: Pyrimidine nucleotide are essential compounds required in a plethora of metabolic events that ensure normal growth, development and reproduction of plants [PMID 16669783]. As true for the nucleotides fabricated in the superpathway of purine nucleotides de novo biosynthesis I pyrimidines are produced in a energy consuming biosynthetic pathway (see UMP biosynthesis), hence plants have developed ways to recycle nucleosides and components in metabolic low-cost pathways such as in the pyrimidine salvage pathway (this pathway). It appears that a tight correlation exists in plants which connects pyrimidine de novo biosynthesis and salvage pathway in a coordinately regulated manner [PMID 15820655]. When cells are at rest the demand for nucleotides can be generally satisfied by reusing preformed nucleosides and bases through the corresponding salvage pathways. It has also been reported that in time of high requisition such as germination, pollen tube growth, flowering, and seed set the salvage pathway appears to be the preferred source for nucleotide production during the first few hours which only later on switches over to the de novo biosynthesis of pyrimidine nucleotides [PMID 14977572]. About the pathway: Uridine 5'-monophosphate (UMP) is the end product of the de novo biosynthesis. UMP can be recycled via two compounds involved in pyrimidine metabolism, i.e. the base uracil and the nucleoside uridine. Uracil is the only base that can be directly reused whereas pyrimidine nucleosides such as uridine and cytidine are restored to their corresponding nucleotides UMP and CMP, respectively [PMID 5075284]. The only enzyme that has been functionally characterized in the Arabidopsis pathway is the bi-functional uridine kinase/ uracil phosphoribosyltransferase (AtUK/UPRT1). The uridine kinase activity was found in the N-terminal region of the gene whereas the uracil phosphoribosyltransferase activity was located in the C-terminal region. The molecular function of UK, i.e. catalyzing the formation of uridine 5'-monophosphate (UMP) from uridine and adenine 5'-triphosphate (ATP) and UPRT, i.e. catalyzing the formation of UMP from uracil and phosphoribosyl-α-1-pyrophosphate (PRPP), respectively was confirmed in mutants and double mutants of E. coli [PMID 17143579]. It has been shown that certain enzymes involved in salvage pathways e.g. uracil phosphoribosyltransferase (UPRT) exist in small gene families in plants with the isoforms being differentially expressed either in the cytosol or plastids [PMID 15806101] [PMID 14593172]. The two other enzymes of the Arabidopsis pyrimidine salvage pathway, i.e. the pyrimidin specific 5'-nucleotidase (EC 3.1.3.5) and the uridine nucleosidase (EC 3.2.2.3) have not yet been cloned and remain to be characterized.
